Other types of O-glycan biosynthesis - Ziziphus jujuba (Chinese jujube)
KEGG pathway zju00514
Organism: Ziziphus jujuba (Chinese jujube) (Eukaryotes > Plants > Eudicots > Buckthorn family)
Projected from a reference pathway through KEGG orthologs, so not all of it need apply to this organism.
Class: Metabolism > Glycan biosynthesis and metabolism

## Reactions
* GDP-L-fucose + [Protein]-L-serine <=> GDP + G13052 (R09295, EC 2.4.1.221). Catalysed by peptide-O-fucosyltransferase: 107434277.
* UDP-N-acetyl-D-glucosamine + [Protein]-L-serine <=> UDP + G12573 (R09304, EC 2.4.1.255). Catalysed by protein O-GlcNAc transferase: 107416332, 107417905, 107421939.

## Other genes on the map
* 107415253: peptidyl serine alpha-galactosyltransferase [K20781; EC 2.4.1.-]
* 125422065: peptidyl serine alpha-galactosyltransferase [K20781; EC 2.4.1.-]
* 107403869: hydroxyproline O-arabinosyltransferase RDN2 [K20782; EC 2.4.2.58]
* 107410699: hydroxyproline O-arabinosyltransferase PLENTY [K20782; EC 2.4.2.58]
* 107421145: hydroxyproline O-arabinosyltransferase 1 [K20782; EC 2.4.2.58]
* 107404445: arabinosyltransferase RRA3 [K20783; EC 2.4.2.-]
* 107420258: arabinosyltransferase RRA3-like [K20783; EC 2.4.2.-]
* 107424026: arabinosyltransferase XEG113 [K20784; EC 2.4.2.-]
